Pathway: Proteasome - Spodoptera litura (tobacco cutworm)
KEGG pathway sliu03050
Organism: Spodoptera litura (tobacco cutworm) (Eukaryotes > Animals > Insects > Lepidoptera)
Genes are placed on KEGG's reference pathway by orthology. The organism may not use every step.
Class: Genetic Information Processing > Folding, sorting and degradation

The proteasome is a protein-destroying apparatus involved in many essential cellular functions, such as regulation of cell cycle, cell differentiation, signal transduction pathways, antigen processing for appropriate immune responses, stress signaling, inflammatory responses, and apoptosis. It is capable of degrading a variety of cellular proteins in a rapid and timely fashion and most substrate proteins are modified by ubiquitin before their degradation by the proteasome. The proteasome is a large protein complex consisting of a proteolytic core called the 20S particle and ancillary factors that regulate its activity in various ways. The most common form is the 26S proteasome containing one 20S core particle and two 19S regulatory particles that enable the proteasome to degrade ubiquitinated proteins by an ATP-dependent mechanism. Another form is the immunoproteasome containing two 11S regulatory particles, PA28 alpha and PA28 beta, which are induced by interferon gamma under the conditions of intensified immune response. Other regulatory particles include PA28 gamma and PA200. Although PA28 gamma also belongs to a family of activators of the 20S proteasome, it is localized within the nucleus and forms a homoheptamer. PA28 gamma has been implicated in the regulation of cell cycle progression and apoptosis. PA200 has been identified as a large nuclear protein that stimulates proteasomal hydrolysis of peptides.

## Genes
* Rpn3 (111352593): probable 26S proteasome non-ATPase regulatory subunit 3 [K03033]
* 111351112: 26S proteasome non-ATPase regulatory subunit 9 [K06693]
* LOC111359734 (111359734): 26S proteasome non-ATPase regulatory subunit 12 [K03035]
* Rpn6 (111365005): 26S proteasome non-ATPase regulatory subunit 11 [K03036]
* Rpn7 (111352422): 26S proteasome non-ATPase regulatory subunit 6 [K03037]
* Rpn8 (111352693): 26S proteasome non-ATPase regulatory subunit 7 [K03038]
* Rpn9 (111354870): 26S proteasome non-ATPase regulatory subunit 13-like isoform X1 [K03039]
* 111359156: LOW QUALITY PROTEIN: 26S proteasome non-ATPase regulatory subunit 13-like [K03039]
* Rpn11 (111353907): 26S proteasome non-ATPase regulatory subunit 14 [K03030]
* Rpn12 (111356497): 26S proteasome non-ATPase regulatory subunit 8-like [K03031]
* Rpn10 (111359827): 26S proteasome non-ATPase regulatory subunit 4 [K03029]
* Rpn1 (111347931): 26S proteasome non-ATPase regulatory subunit 2 [K03028]
* Rpn2 (111356460): 26S proteasome non-ATPase regulatory subunit 1 [K03032]
* Rpn13 (111353294): proteasomal ubiquitin receptor ADRM1 isoform X1 [K06691]
* Rpt1 (111354096): 26S proteasome regulatory subunit 7 [K03061]
* Rpt2 (111350479): 26S proteasome regulatory subunit 4 [K03062]
* Rpt6 (111350978): 26S proteasome regulatory subunit 8 [K03066]
* Rpt4 (111357234): 26S proteasome regulatory subunit 10B [K03064]
* Rpt5 (111350518): 26S proteasome regulatory subunit 6A-B [K03065]
* Rpt3 (111356710): 26S proteasome regulatory subunit 6B [K03063]
* REG (111364962): proteasome activator complex subunit 3 isoform X1 [K06698]
* 111350562: proteasome activator complex subunit 4B-like [K06699]
* 111358790: proteasome subunit alpha type-6-like [K02730; EC 3.4.25.1]
* Prosalpha2 (111351512): proteasome subunit alpha type-2 [K02726; EC 3.4.25.1]
* Prosalpha3 (111350008): proteasome subunit alpha type-4 [K02728; EC 3.4.25.1]
* LOC111351066 (111351066): proteasome subunit alpha type-7-1-like [K02731; EC 3.4.25.1]
* Prosalpha4 (111352333): proteasome subunit alpha type-7-1 [K02731; EC 3.4.25.1]
* Prosalpha5 (111364617): proteasome subunit alpha type-5 [K02729; EC 3.4.25.1]
* Prosalpha6 (111354332): proteasome subunit alpha type-1 [K02725; EC 3.4.25.1]
* Prosalpha7 (111356737): proteasome subunit alpha type-3 [K02727; EC 3.4.25.1]
* Prosbeta1 (111351637): proteasome subunit beta type-6 [K02738; EC 3.4.25.1]
* Prosbeta2 (111352509): proteasome subunit beta type-7 [K02739; EC 3.4.25.1]
* Prosbeta3 (111355153): proteasome subunit beta type-3 [K02735; EC 3.4.25.1]
* LOC111353357 (111353357): proteasome subunit beta type-2-like [K02734; EC 3.4.25.1]
* LOC111363411 (111363411): proteasome subunit beta type-2 [K02734; EC 3.4.25.1]
* Prosbeta5 (111351138): proteasome subunit beta type-5 [K02737; EC 3.4.25.1]
* Prosbeta6 (111362913): proteasome subunit beta type-1 [K02732; EC 3.4.25.1]
* Prosbeta7 (111349952): proteasome subunit beta type-4 [K02736; EC 3.4.25.1]
* PI31 (111353479): proteasome inhibitor PI31 subunit [K06700]
* Pomp (111358233): proteasome maturation protein [K11599]
